# Ptgs1
Organism: Rattus norvegicus (translated from human by orthology)
Evidence: text mining, prediction, high-throughput screens or automatic expansion of pathway diagrams; not curated as such by hand
Identifier: F7EWD5

Text-mined or predicted regulation:
Sp3 induces transcription of Ptgs1 [ExTRI; PMID 18584335, 18599619]
A0A0G2JSI8 regulates transcription of Ptgs1 [HTRIdb, RegNetwork, TRED, DoRothEA confidence D; PMID 20610535]
Cebpb (CCAAT/enhancer-binding protein beta) induces transcription of Ptgs1 [ENCODE-distal, ExTRI, RegNetwork, TRED, DoRothEA confidence D; PMID 24352469]
E2f6 represses transcription of Ptgs1 [ENCODE-distal, TFactS, DoRothEA confidence D; PMID 10998368]
Esr1 induces transcription of Ptgs1 [GEREDB, PAZAR, DoRothEA confidence D; PMID 15705965]
Esr2 induces transcription of Ptgs1 [GEREDB; PMID 15705965]
Pax3 induces transcription of Ptgs1 [ExTRI; PMID 18599619]
Transcription factors without a cited paper, each regulates transcription of Ptgs1: A0A8I5ZMQ8, Egr1, Fos, Foxa1, Gata3, Hnf4a, Tfap2c [PAZAR, DoRothEA confidence D]; A0A8I5ZY95, Creb1, Ppara, Tp53 [RegNetwork, TRED, DoRothEA confidence D]; A6IBW0, A6JL60, A6KID6, Ep300, Gata1, Jund, Max, Myc, Rad21, Spi1, Tal1, Tbp [ENCODE-distal]; Gata2 [ENCODE-distal, PAZAR, DoRothEA confidence D]; Jun [ENCODE-distal, RegNetwork, TRED, DoRothEA confidence D]; Nr4a1, Znf24 [ReMap, DoRothEA confidence D]